Protoheme biosynthesis in Nocardioides dokdonensis FR1436

Class: Porphyrin-containing compound metabolism. Proteins placed by automatic annotation (unreviewed entries).

Member: coproporphyrinogen III oxidase (coproporphyrin-forming) (EC 1.3.3.15). Genes: hemY (I601_0386, A0A1A9GEZ1)
  coproporphyrinogen III + 3 O2 = coproporphyrin III + 3 H2O2 [RHEA:43436]
Member: coproporphyrin ferrochelatase (EC 4.99.1.9). Genes: hemH (I601_3594, A0A1A9GQS1)
  Fe-coproporphyrin III + 2 H(+) = coproporphyrin III + Fe(2+) [RHEA:49572]
